Organism: Paenibacillus herberti. Proteins placed by automatic annotation (unreviewed entries).

Sub-pathway: IMP from hypoxanthine
Step 1 of 1: hypoxanthine phosphoribosyltransferase (EC 2.4.2.8). Genes: hpt (CGZ75_16775, A0A229NXC2)
  IMP + diphosphate = hypoxanthine + 5-phospho-alpha-D-ribose 1-diphosphate [RHEA:17973]
  GMP + diphosphate = guanine + 5-phospho-alpha-D-ribose 1-diphosphate [RHEA:25424]

Pathway: IMP biosynthesis via salvage pathway (purine metabolism) in Paenibacillus herberti.
